glyphosate degradation III in Candidatus Gallimonas intestinigallinarum
Subsystem of SRR22360831_bin.6 (ParkinsonLab/Chicken_microbiome), a genome-scale metabolic model of Candidatus Gallimonas intestinigallinarum. It holds 4 reactions and 1 gene.

1. AMP:diphosphate phospho-D-ribosyltransferase, EC 2.4.2.8
   PRPP + Adenine -> H+ + AMP + PPi  (cytosol)
   Genes: k141_65969_8788_8252
   KEGG R00190; MetaNetX MNXR95482

2. GMP:diphosphate 5-phospho-alpha-D-ribosyltransferase, EC 2.4.2.8
   PRPP + Guanine -> H+ + PPi + GMP  (cytosol)
   Genes: k141_65969_8788_8252
   KEGG R01229; MetaNetX MNXR100409

3. 1-(5'-Phosphoribosyl)-5-amino-4-imidazolecarboxamide:pyrophosphate phosphoribosyltransferase, EC 2.4.2.7
   PRPP + 5-Amino-4-imidazolecarboxyamide -> H+ + PPi + AICAR  (cytosol)
   KEGG R04378; MetaNetX MNXR95483

4. adenine phosphoribosyltransferase, EC 2.4.2.7
   H+ + PPi + AICAR <-> PRPP + C04051  (cytosol)
   KEGG R04378; MetaNetX MNXR95483